KDO(2)-lipid A biosynthesis in Marinobacter nauticus

Class: Glycolipid biosynthesis. Proteins placed by automatic annotation (unreviewed entries).

Other members. Genes: acpP (BEE62_12120, A0A1M2UZI3)
